A KEGG organism pathway
Organism: Providencia lanzhouensis (Prokaryotes > Bacteria > Enterobacteria > Providencia)
The steps and any description are KEGG's general ones. This genome's genes are matched to them by orthology.

## Reactions
  L-Methionine => S-Adenosyl-L-methionine. Orthophosphate + Diphosphate + S-Adenosyl-L-methionine <=> ATP + L-Methionine + H2O (R00177, EC 2.5.1.6). Catalysed by S-adenosylmethionine synthetase: metK (ACIH2S_14205).
  3-Dehydroshikimate => 3,5-Dehydroshikimate. 3-Dehydroshikimate + NADP+ <=> 3,5-Dehydroshikimate + NADPH + H+ (R12885, EC 1.1.1.25). Catalysed by shikimate dehydrogenase: aroE (ACIH2S_18495).

The pathway described above: Biosynthesis of various plant secondary metabolites - Providencia lanzhouensis
KEGG pathway plaz00999
Class: Metabolism > Biosynthesis of other secondary metabolites
